One subsystem of EMBL GEMs Rhizobium gallicum bv gallicum R602, a genome-scale metabolic model of Rhizobium gallicum bv gallicum R602: 10 reactions and 1 gene.
The model file names no subsystems; reactions are grouped by the subsystem or pathway that their identifiers have in BiGG, VMH, KEGG or MetaCyc, so a group may be only a fragment of its pathway.

- 3 H+ + (S)-Methylmalonyl-CoA + 2 Nicotinamide adenine dinucleotide phosphate - reduced + Arachidic acid -> CO2 + Coenzyme A + H2O + 2 Nicotinamide adenine dinucleotide phosphate + Methyl behenic acid in the cytosol. FASm220, encoded by WP_039844913.1.
- 3 H+ + (S)-Methylmalonyl-CoA + 2 Nicotinamide adenine dinucleotide phosphate - reduced + Methyl behenic acid -> CO2 + Coenzyme A + H2O + 2 Nicotinamide adenine dinucleotide phosphate + Dimethyl lignoceric acid in the cytosol. FASm240, encoded by WP_039844913.1.
- 3 H+ + (S)-Methylmalonyl-CoA + 2 Nicotinamide adenine dinucleotide phosphate - reduced + Dimethyl lignoceric acid -> CO2 + Coenzyme A + H2O + 2 Nicotinamide adenine dinucleotide phosphate + Tri-methyl hexacosanoate in the cytosol. FASm260, encoded by WP_039844913.1.
- 3 H+ + (S)-Methylmalonyl-CoA + 2 Nicotinamide adenine dinucleotide phosphate - reduced + Tri-methyl hexacosanoate -> CO2 + Coenzyme A + H2O + 2 Nicotinamide adenine dinucleotide phosphate + Tetra-methyl octacosanoate in the cytosol. FASm280, encoded by WP_039844913.1.
- 2 H+ + 2 Tetra-methyl octacosanoate + Phthiocerol A -> 2 H2O + Phthiocerol dimycocerosate A (Mtb) in the cytosol. PDIMAS, no gene assigned.
- 5 L Glutamyl L alanine -> L-Alanine + 5-Oxoproline in the cytosol. GGLUCT2, no gene assigned.
- 14 H+ + 2 Malonyl-CoA + 2 (S)-Methylmalonyl-CoA + 10 Nicotinamide adenine dinucleotide phosphate - reduced + Eicosanoyl-ACP (n-C20:0) -> 2 CO2 + 4 Coenzyme A + 5 H2O + 10 Nicotinamide adenine dinucleotide phosphate + Phthiocerol precursor bound ACP in the cytosol. PREPTHS, no gene assigned.
- H2O + Phthiocerol precursor bound ACP -> Acyl carrier protein + H+ + Phthiocerol precursor in the cytosol. PREPHACPH, no gene assigned.
- H+ + Phthiocerol precursor -> CO2 + Phthiodolone in the cytosol. PHTHDLS, no gene assigned.
- S-Adenosyl-L-methionine + Nicotinamide adenine dinucleotide phosphate - reduced + Phthiodolone -> S-Adenosyl-L-homocysteine + Nicotinamide adenine dinucleotide phosphate + Phthiocerol A in the cytosol. PHTHS, no gene assigned.

Subsystem: Membrane Metabolism